Pathway: Vitamin B6 metabolism - Glarea lozoyensis
KEGG pathway glz00750
Organism: Glarea lozoyensis (Eukaryotes > Fungi > Ascomycetes > Leotiomycetes)
Derived from the reference map by orthology, which does not show that the pathway is active here.
Class: Metabolism > Metabolism of cofactors and vitamins

Reactions:
2-Oxo-3-hydroxy-4-phosphobutanoate <=> O-Phospho-4-hydroxy-L-threonine. O-Phospho-4-hydroxy-L-threonine + 2-Oxoglutarate <=> 2-Oxo-3-hydroxy-4-phosphobutanoate + L-Glutamate (R05085, EC 2.6.1.52). Catalysed by phosphoserine aminotransferase: GLAREA_01038.
Pyridoxine phosphate => Pyridoxal phosphate. Pyridoxine phosphate + Oxygen <=> Hydrogen peroxide + Pyridoxal phosphate (R00278, EC 1.4.3.5). Catalysed by pyridoxamine 5'-phosphate oxidase: GLAREA_08198, GLAREA_10524.
D-Ribose 5-phosphate + D-Glyceraldehyde 3-phosphate + L-Glutamine => Pyridoxal phosphate. D-Ribose 5-phosphate + D-Glyceraldehyde 3-phosphate + L-Glutamine <=> Pyridoxal phosphate + L-Glutamate + 3 H2O + Orthophosphate (R10089, EC 4.3.3.6). Catalysed by pyridoxal 5'-phosphate synthase pdxS subunit: GLAREA_07081; pyridoxal 5'-phosphate synthase pdxT subunit: GLAREA_09825.
O-Phospho-4-hydroxy-L-threonine => 4-Hydroxy-L-threonine. O-Phospho-4-hydroxy-L-threonine + H2O <=> 4-Hydroxy-L-threonine + Orthophosphate (R05086, EC 4.2.3.1). Catalysed by threonine synthase: GLAREA_02516.
Pyridoxine <=> Pyridoxal. Pyridoxine + NADP+ <=> Pyridoxal + NADPH + H+ (R01708, EC 1.1.1.65). Catalysed by pyridoxine 4-dehydrogenase: GLAREA_06251, GLAREA_08614, GLAREA_08895, GLAREA_11837.
Pyridoxal => Pyridoxal phosphate. ATP + Pyridoxal <=> ADP + Pyridoxal phosphate (R00174, EC 2.7.1.35). Catalysed by pyridoxine kinase: GLAREA_00333.
Pyridoxine <=> Pyridoxal. Pyridoxine + Oxygen <=> Pyridoxal + Hydrogen peroxide (R01711, EC 1.4.3.5). Catalysed by pyridoxamine 5'-phosphate oxidase: GLAREA_08198, GLAREA_10524.
Pyridoxine => Pyridoxine phosphate. ATP + Pyridoxine <=> ADP + Pyridoxine phosphate (R01909, EC 2.7.1.35). Catalysed by pyridoxine kinase: GLAREA_00333.
Pyridoxamine phosphate => Pyridoxal phosphate. Pyridoxamine phosphate + H2O + Oxygen <=> Pyridoxal phosphate + Ammonia + Hydrogen peroxide (R00277, EC 1.4.3.5). Catalysed by pyridoxamine 5'-phosphate oxidase: GLAREA_08198, GLAREA_10524.
Pyridoxamine <=> Pyridoxal. Pyridoxamine + H2O + Oxygen <=> Pyridoxal + Ammonia + Hydrogen peroxide (R01710, EC 1.4.3.5). Catalysed by pyridoxamine 5'-phosphate oxidase: GLAREA_08198, GLAREA_10524.
Pyridoxamine => Pyridoxamine phosphate. ATP + Pyridoxamine <=> ADP + Pyridoxamine phosphate (R02493, EC 2.7.1.35). Catalysed by pyridoxine kinase: GLAREA_00333.

Modules complete in this genome:
Pyridoxal phosphate biosynthesis, R5P + glyceraldehyde-3P + glutamine => pyridoxal-P (M00916)
